CTP biosynthesis via de novo pathway in Peptostreptococcus russellii

Class: Pyrimidine metabolism. Proteins placed by automatic annotation (unreviewed entries).

Sub-pathway: UDP from UMP (UMPK route)
Step 1 of 1: UMP kinase (EC 2.7.4.22). Genes: pyrH (SAMN05216454_1023, A0A1H8F5J3), pyrH (UF10_04665, A0A2P7Q1R7)
  UMP + ATP = UDP + ADP [RHEA:24400]
